Chorismate biosynthesis in Ichthyobacterium seriolicida

Class: Metabolic intermediate biosynthesis. Proteins placed by automatic annotation (unreviewed entries).

Sub-pathway: chorismate from D-erythrose 4-phosphate and phosphoenolpyruvate
Step 3 of 7: 3-dehydroquinate dehydratase (EC 4.2.1.10). Genes: aroQ (JBKA6_0003, A0A1J1E913)
  3-dehydroquinate = 3-dehydroshikimate + H2O [RHEA:21096]
Step 5 of 7: shikimate kinase (EC 2.7.1.71). Genes: aroK (JBKA6_0056, A0A1J1DZH4)
  shikimate + ATP = 3-phosphoshikimate + ADP + H(+) [RHEA:13121]
Step 6 of 7: 3-phosphoshikimate 1-carboxyvinyltransferase (EC 2.5.1.19). Genes: aroA (JBKA6_0998, A0A1J1EAP6)
  3-phosphoshikimate + phosphoenolpyruvate = 5-O-(1-carboxyvinyl)-3-phosphoshikimate + phosphate [RHEA:21256]
Step 7 of 7: chorismate synthase (EC 4.2.3.5). Genes: aroC (JBKA6_1098, A0A1J1DYW6)
  5-O-(1-carboxyvinyl)-3-phosphoshikimate = chorismate + phosphate [RHEA:21020]
